Chorismate biosynthesis in Streptacidiphilus pinicola

Class: Metabolic intermediate biosynthesis. Proteins placed by automatic annotation (unreviewed entries).

Sub-pathway: chorismate from D-erythrose 4-phosphate and phosphoenolpyruvate
Step 1 of 7: 3-deoxy-7-phosphoheptulonate synthase (EC 2.5.1.54). Genes: DN069_24410 (A0A2X0IER9), DN069_32235 (A0A2X0IV83), DN069_12445 (A0A2X0J525), DN069_12170 (A0A2X0J578)
  D-erythrose 4-phosphate + phosphoenolpyruvate + H2O = 7-phospho-2-dehydro-3-deoxy-D-arabino-heptonate + phosphate [RHEA:14717]
Step 2 of 7: 3-dehydroquinate synthase (EC 4.2.3.4). Genes: aroB (DN069_17865, A0A2X0K4R4)
  7-phospho-2-dehydro-3-deoxy-D-arabino-heptonate = 3-dehydroquinate + phosphate [RHEA:21968]
Step 3 of 7: 3-dehydroquinate dehydratase (EC 4.2.1.10). Genes: aroQ (DN069_17870, A0A2X0J232), aroQ (DN069_30265, A0A2X0K3K4)
  3-dehydroquinate = 3-dehydroshikimate + H2O [RHEA:21096]
Step 5 of 7: shikimate kinase (EC 2.7.1.71). Genes: aroK (DN069_17860, A0A2X0IGV2)
  shikimate + ATP = 3-phosphoshikimate + ADP + H(+) [RHEA:13121]
Step 6 of 7: 3-phosphoshikimate 1-carboxyvinyltransferase (EC 2.5.1.19). Genes: aroA (DN069_28225, A0A2X0IBL0), aroA (DN069_07275, A0A2X0KAP9)
  3-phosphoshikimate + phosphoenolpyruvate = 5-O-(1-carboxyvinyl)-3-phosphoshikimate + phosphate [RHEA:21256]
Step 7 of 7: chorismate synthase (EC 4.2.3.5). Genes: aroC (DN069_17855, A0A2X0IKZ4)
  5-O-(1-carboxyvinyl)-3-phosphoshikimate = chorismate + phosphate [RHEA:21020]
